# O-Antigen nucleotide sugar biosynthesis - Amycolatopsis acidiphila
KEGG pathway aacd00541
Organism: Amycolatopsis acidiphila (Prokaryotes > Bacteria > Actinomycetota > Amycolatopsis)
Genes are placed on KEGG's reference pathway by orthology. The organism may not use every step.
Class: Metabolism > Glycan biosynthesis and metabolism

dTDP-L-Rha biosynthesis, Glc-1P => dTDP-L-Rha (module M00793, complete in this genome):
(1) D-Glucose 1-phosphate => dTDP-glucose. dTTP + D-Glucose 1-phosphate <=> Diphosphate + dTDP-glucose (R02328, EC 2.7.7.24). Catalysed by glucose-1-phosphate thymidylyltransferase: rfbA (LWP59_02545).
(2) dTDP-glucose => dTDP-4-oxo-6-deoxy-D-glucose. dTDP-glucose <=> dTDP-4-oxo-6-deoxy-D-glucose + H2O (R06513, EC 4.2.1.46). Catalysed by dTDP-glucose 4,6-dehydratase: rfbB (LWP59_04405).
(3) dTDP-4-oxo-6-deoxy-D-glucose <=> dTDP-4-dehydro-beta-L-rhamnose (R06514, EC 5.1.3.13). Catalysed by dTDP-4-dehydrorhamnose 3,5-epimerase: rfbC (LWP59_02465), LWP59_14075.
(4) dTDP-4-dehydro-beta-L-rhamnose => dTDP-L-rhamnose. dTDP-L-rhamnose + NADP+ <=> dTDP-4-dehydro-beta-L-rhamnose + NADPH + H+ (R02777, EC 1.1.1.133). Catalysed by dTDP-4-dehydrorhamnose reductase: rfbD (LWP59_04410).

ADP-LDmanHep biosynthesis, sedoheptulose-7P => ADP-LDmanHep (module M00064, partly present):
(1) Sedoheptulose 7-phosphate <=> D-glycero-beta-D-manno-Heptose 7-phosphate (R05645, EC 5.3.1.28). Catalysed by D-sedoheptulose 7-phosphate isomerase: LWP59_01265, LWP59_11480, LWP59_20110, LWP59_20120.
(2) D-glycero-beta-D-manno-Heptose 7-phosphate => D-glycero-beta-D-manno-Heptose 1,7-bisphosphate. ATP + D-glycero-beta-D-manno-Heptose 7-phosphate <=> ADP + D-glycero-beta-D-manno-Heptose 1,7-bisphosphate (R05646, EC 2.7.1.167). Catalysed by D-beta-D-heptose 7-phosphate kinase / D-beta-D-heptose 1-phosphate adenosyltransferase: rfaE2 (LWP59_11485), rfaE2 (LWP59_32465).
(3) D-glycero-beta-D-manno-Heptose 1,7-bisphosphate => D-glycero-beta-D-manno-Heptose 1-phosphate. Reaction R05647. No gene is listed for this step.
(4) D-glycero-beta-D-manno-Heptose 1-phosphate => ADP-D-glycero-beta-D-manno-heptose. ATP + D-glycero-beta-D-manno-Heptose 1-phosphate <=> Diphosphate + ADP-D-glycero-beta-D-manno-heptose (R05644, EC 2.7.7.70). Catalysed by D-beta-D-heptose 7-phosphate kinase / D-beta-D-heptose 1-phosphate adenosyltransferase: rfaE2.
(5) ADP-D-glycero-beta-D-manno-heptose => ADP-L-glycero-beta-D-manno-heptose. Reaction R05176. No gene is listed for this step.

Further reactions:
  UDP-glucose => UDP-glucuronate. UDP-glucose + H2O + 2 NAD+ <=> UDP-glucuronate + 2 NADH + 2 H+ (R00286, EC 1.1.1.22). Catalysed by UDPglucose 6-dehydrogenase: LWP59_00370.
  N-Acetyl-D-mannosamine 6-phosphate <=> N-Acetylneuraminate 9-phosphate. N-Acetylneuraminate 9-phosphate + Orthophosphate <=> N-Acetyl-D-mannosamine 6-phosphate + Phosphoenolpyruvate + H2O (R04435, EC 2.5.1.56). Catalysed by N-acetylneuraminate synthase: LWP59_00970.
  D-Glucose 1-phosphate <=> CDP-glucose. CTP + D-Glucose 1-phosphate <=> Diphosphate + CDP-glucose (R00956, EC 2.7.7.33). Catalysed by glucose-1-phosphate cytidylyltransferase: LWP59_02430, LWP59_14090.
  CDP-4-dehydro-6-deoxy-D-glucose => CDP-4-dehydro-3,6-dideoxy-D-glucose. CDP-4-dehydro-3,6-dideoxy-D-glucose + NAD+ + H2O <=> CDP-4-dehydro-6-deoxy-D-glucose + NADH + H+ (R03391, EC 1.17.1.1). Catalysed by CDP-4-dehydro-6-deoxyglucose reductase, E3: LWP59_20430.
  CDP-4-dehydro-6-deoxy-D-glucose => CDP-4-dehydro-3,6-dideoxy-D-glucose. CDP-4-dehydro-3,6-dideoxy-D-glucose + NADP+ + H2O <=> CDP-4-dehydro-6-deoxy-D-glucose + NADPH + H+ (R03392, EC 1.17.1.1). Catalysed by CDP-4-dehydro-6-deoxyglucose reductase, E3: LWP59_20430.
  Sedoheptulose 7-phosphate <=> D-glycero-alpha-D-manno-Heptose 7-phosphate (R09769, EC 5.3.1.28). Catalysed by D-sedoheptulose 7-phosphate isomerase: LWP59_01265, LWP59_11480, LWP59_20110, LWP59_20120.
  N-Acetyl-D-mannosamine => N-Acetylneuraminate. N-Acetylneuraminate + Orthophosphate <=> N-Acetyl-D-mannosamine + Phosphoenolpyruvate + H2O (R01804, EC 2.5.1.56). Catalysed by N-acetylneuraminate synthase: LWP59_00970.
  GDP-mannose => GDP-4-dehydro-6-deoxy-D-mannose. GDP-mannose <=> GDP-4-dehydro-6-deoxy-D-mannose + H2O (R00888, EC 4.2.1.47). Catalysed by GDPmannose 4,6-dehydratase: LWP59_17785.
  D-Mannose 1-phosphate <=> GDP-mannose. GTP + D-Mannose 1-phosphate <=> Diphosphate + GDP-mannose (R00885, EC 2.7.7.13). Catalysed by mannose-1-phosphate guanylyltransferase: LWP59_04450.
  D-Glucose 1-phosphate <=> UDP-glucose. UTP + D-Glucose 1-phosphate <=> Diphosphate + UDP-glucose (R00289, EC 2.7.7.9). Catalysed by UTP--glucose-1-phosphate uridylyltransferase: LWP59_34805.
  N-Acetyl-alpha-D-glucosamine 1-phosphate => UDP-N-acetyl-alpha-D-glucosamine. UTP + N-Acetyl-alpha-D-glucosamine 1-phosphate <=> Diphosphate + UDP-N-acetyl-alpha-D-glucosamine (R00416, EC 2.7.7.23). Catalysed by bifunctional UDP-N-acetylglucosamine pyrophosphorylase / glucosamine-1-phosphate N-acetyltransferase: glmU (LWP59_34125).

Modules complete in this genome:
  dTDP-L-Rha biosynthesis, Glc-1P => dTDP-L-Rha (M00793)
